Pathway: Pentose phosphate pathway - Trypanosoma cruzi
KEGG pathway tcr00030
Organism: Trypanosoma cruzi (Eukaryotes > Protists > Euglenozoa > Kinetoplasts)
Genes are placed on KEGG's reference pathway by orthology. The organism may not use every step.
Class: Metabolism > Carbohydrate metabolism

The pentose phosphate pathway is a process of glucose turnover that produces NADPH as reducing equivalents and pentoses as essential parts of nucleotides. There are two different phases in the pathway. One is irreversible oxidative phase in which glucose-6P is converted to ribulose-5P by oxidative decarboxylation, and NADPH is generated. The other is reversible non-oxidative phase in which phosphorylated sugars are interconverted to generate xylulose-5P, ribulose-5P, and ribose-5P. Phosphoribosyl pyrophosphate (PRPP) formed from ribose-5P is an activated compound used in the biosynthesis of histidine and purine/pyrimidine nucleotides. This pathway map also shows the Entner-Doudoroff pathway where 6-P-gluconate is dehydrated and then cleaved into pyruvate and glyceraldehyde-3P.

Pentose phosphate pathway (Pentose phosphate cycle) (module M00004, complete in this genome):
1. beta-D-Glucose 6-phosphate => D-Glucono-1,5-lactone 6-phosphate. beta-D-Glucose 6-phosphate + NADP+ <=> D-Glucono-1,5-lactone 6-phosphate + NADPH + H+ (R02736, EC 1.1.1.363, 1.1.1.49). Catalysed by glucose-6-phosphate 1-dehydrogenase: 509287.50. Alternatively: beta-D-Glucose 6-phosphate + NAD+ <=> D-Glucono-1,5-lactone 6-phosphate + NADH + H+ (R10907, EC 1.1.1.363). Catalysed by glucose-6-phosphate 1-dehydrogenase: 509287.50.
2. D-Glucono-1,5-lactone 6-phosphate => 6-Phospho-D-gluconate. D-Glucono-1,5-lactone 6-phosphate + H2O <=> 6-Phospho-D-gluconate (R02035, EC 3.1.1.31). Catalysed by 6-phosphogluconolactonase: 503713.30.
3. 6-Phospho-D-gluconate => D-Ribulose 5-phosphate. 6-Phospho-D-gluconate + NADP+ <=> D-Ribulose 5-phosphate + CO2 + NADPH + H+ (R01528, EC 1.1.1.44). Catalysed by 6-phosphogluconate dehydrogenase: 507011.269, 510663.70. Alternatively: 6-Phospho-D-gluconate + NAD+ <=> D-Ribulose 5-phosphate + CO2 + NADH + H+ (R10221, EC 1.1.1.343). Catalysed by 6-phosphogluconate dehydrogenase: 507011.269, 510663.70.
4. D-Ribulose 5-phosphate <=> D-Xylulose 5-phosphate (R01529, EC 5.1.3.1). Catalysed by ribulose-phosphate 3-epimerase: 507009.30, 509213.70, 510257.30.
5. From the product of step 3: D-Ribulose 5-phosphate <=> D-Ribose 5-phosphate. D-Ribose 5-phosphate <=> D-Ribulose 5-phosphate (R01056, EC 5.3.1.6). Catalysed by ribose 5-phosphate isomerase B: 508601.119, 509199.24.
6. D-Ribose 5-phosphate + D-Xylulose 5-phosphate <=> Sedoheptulose 7-phosphate + D-Glyceraldehyde 3-phosphate. Sedoheptulose 7-phosphate + D-Glyceraldehyde 3-phosphate <=> D-Ribose 5-phosphate + D-Xylulose 5-phosphate (R01641, EC 2.2.1.1). Catalysed by transketolase: 511903.120.
7. Sedoheptulose 7-phosphate + D-Glyceraldehyde 3-phosphate <=> D-Erythrose 4-phosphate + D-Fructose 6-phosphate (R08575, EC 2.2.1.2). Catalysed by transaldolase: 503477.20, 507889.10.
8. D-Erythrose 4-phosphate + D-Xylulose 5-phosphate <=> D-Fructose 6-phosphate + D-Glyceraldehyde 3-phosphate. D-Fructose 6-phosphate + D-Glyceraldehyde 3-phosphate <=> D-Erythrose 4-phosphate + D-Xylulose 5-phosphate (R01067, EC 2.2.1.1). Catalysed by transketolase: 511903.120.
9. D-Fructose 6-phosphate <=> alpha-D-Glucose 6-phosphate. alpha-D-Glucose 6-phosphate <=> D-Fructose 6-phosphate (R13199, EC 5.3.1.9). Catalysed by glucose-6-phosphate isomerase: 506529.508, 510889.221.
10. alpha-D-Glucose 6-phosphate <=> beta-D-Glucose 6-phosphate (R02739, EC 5.3.1.9). Catalysed by glucose-6-phosphate isomerase: 506529.508, 510889.221.

Further reactions:
  D-Fructose 6-phosphate => D-Fructose 1,6-bisphosphate. ATP + D-Fructose 6-phosphate <=> ADP + D-Fructose 1,6-bisphosphate (R00756, EC 2.7.1.11). Catalysed by 6-phosphofructokinase 1: 508153.340.
  D-Fructose 1,6-bisphosphate <=> D-Glyceraldehyde 3-phosphate. D-Fructose 1,6-bisphosphate <=> Glycerone phosphate + D-Glyceraldehyde 3-phosphate (R01068, EC 4.1.2.13). Catalysed by fructose-bisphosphate aldolase, class I: 504163.40, 504163.50, 510301.10, 510301.20.
  D-Ribose 5-phosphate <=> 5-Phospho-alpha-D-ribose 1-diphosphate. ATP + D-Ribose 5-phosphate <=> AMP + 5-Phospho-alpha-D-ribose 1-diphosphate (R01049, EC 2.7.6.1). Catalysed by ribose-phosphate pyrophosphokinase: 506321.310, 506839.80, 507773.60, 507809.30, 508717.30, 510431.250, 511661.90.
  D-Fructose 1,6-bisphosphate => D-Fructose 6-phosphate. D-Fructose 1,6-bisphosphate + H2O <=> D-Fructose 6-phosphate + Orthophosphate (R00762, EC 3.1.3.11). Catalysed by fructose-1,6-bisphosphatase I: 506649.70, 508351.10.
  alpha-D-Glucose 6-phosphate <=> beta-D-Fructose 6-phosphate (R02740, EC 5.3.1.9). Catalysed by glucose-6-phosphate isomerase: 506529.508, 510889.221.
  D-Ribose <=> D-Ribose 5-phosphate. ATP + D-Ribose <=> ADP + D-Ribose 5-phosphate (R01051, EC 2.7.1.15). Catalysed by ribokinase: 506925.480.
  alpha-D-Ribose 1-phosphate <=> D-Ribose 5-phosphate (R01057, EC 5.4.2.2). Catalysed by phosphoglucomutase: 506405.10, 508637.90, 511911.130.
  2-Deoxy-D-ribose 5-phosphate <=> D-Glyceraldehyde 3-phosphate. 2-Deoxy-D-ribose 5-phosphate <=> D-Glyceraldehyde 3-phosphate + Acetaldehyde (R01066, EC 4.1.2.4). Catalysed by deoxyribose-phosphate aldolase: 507559.80, 510303.50.
  Deoxyribose <=> 2-Deoxy-D-ribose 5-phosphate. 2-Deoxy-D-ribose 5-phosphate + ADP <=> Deoxyribose + ATP (R02750, EC 2.7.1.15). Catalysed by ribokinase: 506925.480.

Modules complete in this genome:
  Pentose phosphate pathway (Pentose phosphate cycle) (M00004)
  PRPP biosynthesis, ribose-5P => PRPP (M00005)
  Pentose phosphate pathway, oxidative phase, glucose-6P => ribulose-5P (M00006)
  Pentose phosphate pathway, non-oxidative phase, fructose-6P => ribose-5P (M00007)
